Chromatin organisation > post-translational histone modification > histone lysine methylation > class-I histone methyltransferase activities > PRC2 histone methylation complex > associated protein factors > histone H3 methylation reader (PWO)
Cenchrus purpureus, MapMan bin assignment (PLAZA 5.0)

Identifier: 12.3.3.2.1.2.6
Parent bin: Chromatin organisation > post-translational histone modification > histone lysine methylation > class-I histone methyltransferase activities > PRC2 histone methylation complex > associated protein factors

Genes assigned to this bin (8):
GWHGAORA004100, GWHGAORA024916, GWHGAORA032667, GWHGAORA032671, GWHGAORA032672, GWHGAORA039067, GWHGAORA043665, GWHGAORA060357
